UDP-alpha-D-glucuronate biosynthesis in Agromyces albus

Class: Nucleotide-sugar biosynthesis. Proteins placed by automatic annotation (unreviewed entries).

Sub-pathway: UDP-alpha-D-glucuronate from UDP-alpha-D-glucose
Step 1 of 1: UDP-glucose 6-dehydrogenase (EC 1.1.1.22). Genes: ESP51_04755 (A0A4Q2L275), ESP51_04860 (A0A4Q2L423)
  UDP-alpha-D-glucose + 2 NAD(+) + H2O = UDP-alpha-D-glucuronate + 2 NADH + 3 H(+) [RHEA:23596]
